Organism: Dysgonomonas hofstadii. Proteins placed by automatic annotation (unreviewed entries).

Sub-pathway: D-alanine from L-alanine
Step 1 of 1: alanine racemase (EC 5.1.1.1). Genes: GGR21_003118 (A0A840CZ29)
  L-alanine = D-alanine [RHEA:20249]

Pathway: D-alanine biosynthesis (amino-acid biosynthesis) in Dysgonomonas hofstadii.
